Glycerol degradation via glycerol kinase pathway in Erysipelothrix inopinata

Class: Polyol metabolism. Proteins placed by automatic annotation (unreviewed entries).

Sub-pathway: sn-glycerol 3-phosphate from glycerol
Step 1 of 1: glycerol kinase (EC 2.7.1.30). Genes: glpK (H9L01_04025, A0A7G9S105)
  glycerol + ATP = sn-glycerol 3-phosphate + ADP + H(+) [RHEA:21644]
